Organism: Mus musculus
Source: Rat Genome Database disease ontology annotations
Evidence codes: ISO sequence orthology

Genes annotated directly (1):
- Prokr2 (prokineticin receptor 2): ISO from OMIM; ISO from ClinVar PMID:11259612

Disease: hypogonadotropic hypogonadism 3 with or without anosmia
A hypogonadotropic hypogonadism that has material basis in heterozygous mutation in the PROKR2 gene on chromosome 20p12, sometimes in association with mutation in another gene.
Identifier: DOID:0090092
Synonyms: HH3; PROKR2-RELATED CONDITION; PROKR2-RELATED DISORDERS
Parent terms: is a autosomal dominant disease; is a Kallmann syndrome
